Plant polysaccharide degradation in Klebsiella oxytoca ERR2221287
Subsystem of AGORA2 Klebsiella oxytoca ERR2221287, a genome-scale metabolic model of Klebsiella oxytoca ERR2221287, version 2.01. It holds 4 reactions and 2 genes.
Reactions are grouped by the subsystem they have in other AGORA2 strains.

reaction | equation | compartment | EC | gene rule | PMID
a-galactosidase (melibiose) | Water + Melibiose -> D-Galactose + D-glucose | cytoplasm | 3.2.1.22 | ERR2221287.contigs.RAST.CDS.487 or ERR2221287.contigs.RAST.CDS.3339 | -
a-galactosidase (stachyose) | Water + Stachyose <-> D-Galactose + Raffinose | cytoplasm | 3.2.1.22 | ERR2221287.contigs.RAST.CDS.3339 or ERR2221287.contigs.RAST.CDS.487 | -
Raffinose galactohydrolase | Water + Raffinose -> D-Galactose + Sucrose | cytoplasm | 3.2.1.22 | ERR2221287.contigs.RAST.CDS.487 or ERR2221287.contigs.RAST.CDS.3339 | -
sucrose hydrolyzing enzyme | Water + Sucrose -> D-Fructose + D-glucose | cytoplasm | 3.2.1.26 | - | -